Pathway: Terpenoid backbone biosynthesis - Acidiphilium multivorum
KEGG pathway amv00900
Organism: Acidiphilium multivorum (Prokaryotes > Bacteria > Alphaproteobacteria > Acidiphilium)
Genes are placed on KEGG's reference pathway by orthology. The organism may not use every step.
Class: Metabolism > Metabolism of terpenoids and polyketides

Terpenoids, also known as isoprenoids, are a large class of natural products consisting of isoprene (C5) units. There are two biosynthetic pathways, the mevalonate pathway and the non-mevalonate pathway or the MEP/DOXP pathway, for the terpenoid building blocks: isopentenyl diphosphate (IPP) and dimethylallyl diphosphate (DMAPP). The action of prenyltransferases then generates higher-order building blocks: geranyl diphosphate (GPP), farsenyl diphosphate (FPP), and geranylgeranyl diphosphate (GGPP), which are the precursors of monoterpenoids (C10), sesquiterpenoids (C15), and diterpenoids (C20), respectively. Condensation of these building blocks gives rise to the precursors of sterols (C30) and carotenoids (C40). The MEP/DOXP pathway is absent in higher animals and fungi, but in green plants the MEP/DOXP and mevalonate pathways co-exist in separate cellular compartments. The MEP/DOXP pathway, operating in the plastids, is responsible for the formation of essential oil monoterpenes and linalyl acetate, some sesquiterpenes, diterpenes, and carotenoids and phytol. The mevalonate pathway, operating in the cytosol, gives rise to triterpenes, sterols, and most sesquiterpenes.

## C5 isoprenoid biosynthesis, non-mevalonate pathway (module M00096, partly present)
1) D-Glyceraldehyde 3-phosphate + Pyruvate <=> 1-Deoxy-D-xylulose 5-phosphate. Pyruvate + D-Glyceraldehyde 3-phosphate <=> 1-Deoxy-D-xylulose 5-phosphate + CO2 (R05636, EC 2.2.1.7). Catalysed by 1-deoxy-D-xylulose-5-phosphate synthase: dxs (ACMV_20740).
2) 1-Deoxy-D-xylulose 5-phosphate => 2-C-Methyl-D-erythritol 4-phosphate. 2-C-Methyl-D-erythritol 4-phosphate + NADP+ <=> 1-Deoxy-D-xylulose 5-phosphate + NADPH + H+ (R05688, EC 1.1.1.267). Catalysed by 1-deoxy-D-xylulose-5-phosphate reductoisomerase: dxr (ACMV_28820).
3) 2-C-Methyl-D-erythritol 4-phosphate => 4-(Cytidine 5'-diphospho)-2-C-methyl-D-erythritol. 2-C-Methyl-D-erythritol 4-phosphate + CTP <=> 4-(Cytidine 5'-diphospho)-2-C-methyl-D-erythritol + Diphosphate (R05633, EC 2.7.7.60). Catalysed by 2-C-methyl-D-erythritol 4-phosphate cytidylyltransferase: ispD (ACMV_06250).
4) 4-(Cytidine 5'-diphospho)-2-C-methyl-D-erythritol => 2-Phospho-4-(cytidine 5'-diphospho)-2-C-methyl-D-erythritol. 4-(Cytidine 5'-diphospho)-2-C-methyl-D-erythritol + ATP <=> 2-Phospho-4-(cytidine 5'-diphospho)-2-C-methyl-D-erythritol + ADP (R05634, EC 2.7.1.148). Catalysed by 4-diphosphocytidyl-2-C-methyl-D-erythritol kinase: ispE (ACMV_29890).
5) 2-Phospho-4-(cytidine 5'-diphospho)-2-C-methyl-D-erythritol => 2-C-Methyl-D-erythritol 2,4-cyclodiphosphate. 2-Phospho-4-(cytidine 5'-diphospho)-2-C-methyl-D-erythritol <=> 2-C-Methyl-D-erythritol 2,4-cyclodiphosphate + CMP (R05637, EC 4.6.1.12). Catalysed by 2-C-methyl-D-erythritol 2,4-cyclodiphosphate synthase: ispF (ACMV_22760).
6) 2-C-Methyl-D-erythritol 2,4-cyclodiphosphate => 1-Hydroxy-2-methyl-2-butenyl 4-diphosphate. 2-C-Methyl-D-erythritol 2,4-cyclodiphosphate + 2 Reduced ferredoxin <=> 1-Hydroxy-2-methyl-2-butenyl 4-diphosphate + H2O + 2 Oxidized ferredoxin (R08689, EC 1.17.7.1). Catalysed by (E)-4-hydroxy-3-methylbut-2-enyl-diphosphate synthase: ispG (ACMV_08750). Alternatively: 1-Hydroxy-2-methyl-2-butenyl 4-diphosphate + H2O + Oxidized flavodoxin <=> 2-C-Methyl-D-erythritol 2,4-cyclodiphosphate + Reduced flavodoxin (R10859, EC 1.17.7.3). Catalysed by (E)-4-hydroxy-3-methylbut-2-enyl-diphosphate synthase: ispG.
7) 1-Hydroxy-2-methyl-2-butenyl 4-diphosphate => Isopentenyl diphosphate. 1-Hydroxy-2-methyl-2-butenyl 4-diphosphate + 2 Reduced ferredoxin + 2 H+ <=> Isopentenyl diphosphate + 2 Oxidized ferredoxin + H2O (R05884, EC 1.17.7.4). Catalysed by 4-hydroxy-3-methylbut-2-en-1-yl diphosphate reductase: ispH (ACMV_20730).
8) Isopentenyl diphosphate <=> Dimethylallyl diphosphate. Reaction R01123. No gene is listed for this step.

## C10-C20 isoprenoid biosynthesis, bacteria (module M00364, partly present)
1) Dimethylallyl diphosphate + Isopentenyl diphosphate => Geranyl diphosphate. Dimethylallyl diphosphate + Isopentenyl diphosphate <=> Diphosphate + Geranyl diphosphate (R01658, EC 2.5.1.1). Catalysed by farnesyl diphosphate synthase: ispA (ACMV_07050); geranylgeranyl diphosphate synthase, type II: crtE (ACMV_18820).
2) Geranyl diphosphate + Isopentenyl diphosphate => trans,trans-Farnesyl diphosphate. Geranyl diphosphate + Isopentenyl diphosphate <=> Diphosphate + trans,trans-Farnesyl diphosphate (R02003, EC 2.5.1.10). Catalysed by farnesyl diphosphate synthase: ispA; geranylgeranyl diphosphate synthase, type II: crtE.
3) trans,trans-Farnesyl diphosphate + Isopentenyl diphosphate => Geranylgeranyl diphosphate. trans,trans-Farnesyl diphosphate + Isopentenyl diphosphate <=> Diphosphate + Geranylgeranyl diphosphate (R02061, EC 2.5.1.29). Catalysed by geranylgeranyl diphosphate synthase, type II: crtE.

## Further reactions
- Acetyl-CoA <=> Acetoacetyl-CoA. 2 Acetyl-CoA <=> CoA + Acetoacetyl-CoA (R00238, EC 2.3.1.9). Catalysed by acetyl-CoA C-acetyltransferase: fadI (ACMV_12970), ACMV_27250, ACMV_16220, phbA (ACMV_25100).
- Geranyl diphosphate + Isopentenyl diphosphate => 2-cis,6-trans-Farnesyl diphosphate. Geranyl diphosphate + Isopentenyl diphosphate <=> 2-cis,6-trans-Farnesyl diphosphate + Diphosphate (R08528, EC 2.5.1.68). Catalysed by short-chain Z-isoprenyl diphosphate synthase: uppS (ACMV_30690).
- 1-Hydroxy-2-methyl-2-butenyl 4-diphosphate => Dimethylallyl diphosphate. Dimethylallyl diphosphate + 2 Oxidized ferredoxin + H2O <=> 1-Hydroxy-2-methyl-2-butenyl 4-diphosphate + 2 Reduced ferredoxin + 2 H+ (R08210, EC 1.17.7.4). Catalysed by 4-hydroxy-3-methylbut-2-en-1-yl diphosphate reductase: ispH.
- trans,trans-Farnesyl diphosphate => di-trans,poly-cis-Undecaprenyl diphosphate. trans,trans-Farnesyl diphosphate + 8 Isopentenyl diphosphate <=> di-trans,poly-cis-Undecaprenyl diphosphate + 8 Diphosphate (R06447, EC 2.5.1.31). Catalysed by undecaprenyl diphosphate synthase: uppS (ACMV_28800).
- trans,trans-Farnesyl diphosphate => all-trans-Octaprenyl diphosphate. trans,trans-Farnesyl diphosphate + 5 Isopentenyl diphosphate <=> all-trans-Octaprenyl diphosphate + 5 Diphosphate (R09248, EC 2.5.1.90). Catalysed by octaprenyl-diphosphate synthase: ispB (ACMV_14800).
- Geranylgeranyl diphosphate => Phytyl diphosphate. Geranylgeranyl diphosphate + 3 H+ + 3 NADPH <=> Phytyl diphosphate + 3 NADP+ (R02063, EC 1.3.1.83). Catalysed by geranylgeranyl diphosphate/geranylgeranyl-bacteriochlorophyllide a reductase: bchP (ACMV_18910).

## Compounds on the reference map, across all species
Pyruvate; Acetyl-CoA; D-Glyceraldehyde 3-phosphate; Isopentenyl diphosphate; Dimethylallyl diphosphate; Acetoacetyl-CoA; Geranyl diphosphate; Geranylgeranyl diphosphate; (S)-3-Hydroxy-3-methylglutaryl-CoA; (R)-Mevalonate; trans,trans-Farnesyl diphosphate; (R)-5-Phosphomevalonate; (2E,6E)-Farnesol; (R)-5-Diphosphomevalonate; all-trans-Hexaprenyl diphosphate; cis-1,4-Polyisoprene; 2-trans,6-trans-Farnesal; all-trans-Nonaprenyl diphosphate; all-trans-Octaprenyl diphosphate; all-trans-Heptaprenyl diphosphate; Protein C-terminal S-farnesyl-L-cysteine; di-trans,poly-cis-Undecaprenyl diphosphate; Protein C-terminal S-farnesyl-L-cysteine methyl ester; Phytyl diphosphate; ditrans,polycis-Polyprenyl diphosphate; Polyprenol; 2-C-Methyl-D-erythritol 4-phosphate; 4-(Cytidine 5'-diphospho)-2-C-methyl-D-erythritol; 2-Phospho-4-(cytidine 5'-diphospho)-2-C-methyl-D-erythritol; 1-Deoxy-D-xylulose 5-phosphate; 2-C-Methyl-D-erythritol 2,4-cyclodiphosphate; 1-Hydroxy-2-methyl-2-butenyl 4-diphosphate; Isoprene; 2-cis,6-trans-Farnesyl diphosphate; all-trans-Decaprenyl diphosphate; trans,octacis-Decaprenyl diphosphate; Farnesylcysteine; 2-cis,6-cis-Farnesyl diphosphate; tritrans,heptacis-Undecaprenyl diphosphate; trans,polycis-Polyprenyl diphosphate; S-Farnesyl protein; trans,trans-Farnesyl phosphate; Isopentenyl phosphate; (R)-Mevalonate 3-phosphate; (R)-Mevalonate 3,5-bisphosphate; trans-Anhydromevalonate 5-phosphate

## Related pathways
- Glycolysis / Gluconeogenesis; Ubiquinone and other terpenoid-quinone biosynthesis; Cysteine and methionine metabolism; Carotenoid biosynthesis; Sesquiterpenoid and triterpenoid biosynthesis
